# Multi-process regulation > Rop-GTPase regulatory system > ROP GTPase effector activities > GTPase effector (BDR)

Organism: Phyllostachys edulis
Source: MapMan bin assignment (PLAZA 5.0)

Genes assigned to this bin (25):
PH02Gene01214, PH02Gene48840, PH02Gene24644, PH02Gene19439, PH02Gene48434, PH02Gene23058, PH02Gene03501, PH02Gene32519, PH02Gene41101, PH02Gene20869, PH02Gene00765, PH02Gene10468, PH02Gene37609, PH02Gene17811, PH02Gene41386, PH02Gene00222, PH02Gene40219, PH02Gene12123, PH02Gene13071, PH02Gene50479, PH02Gene09800, PH02Gene40664, PH02Gene35165, PH02Gene14772, PH02Gene20308

Identifier: 27.4.5.3
Parent bin: Multi-process regulation > Rop-GTPase regulatory system > ROP GTPase effector activities
